# Starch and sucrose metabolism - Brevundimonas goettingensis
KEGG pathway bgoe00500
Organism: Brevundimonas goettingensis (Prokaryotes > Bacteria > Alphaproteobacteria > Brevundimonas)
Projected from a reference pathway through KEGG orthologs, so not all of it need apply to this organism.
Class: Metabolism > Carbohydrate metabolism

Reactions:
- D-Glucose 1-phosphate => UDP-glucose. UTP + D-Glucose 1-phosphate <=> Diphosphate + UDP-glucose (R00289, EC 2.7.7.9). Catalysed by UTP--glucose-1-phosphate uridylyltransferase: IFJ75_19465.
- D-Glucose 1-phosphate <=> D-Glucose 6-phosphate (R08639, EC 5.4.2.2). Catalysed by phosphoglucomutase: IFJ75_00520; phosphomannomutase / phosphoglucomutase: IFJ75_14135.
- D-Glucose => D-Glucose 6-phosphate. ATP + D-Glucose <=> ADP + D-Glucose 6-phosphate (R00299, EC 2.7.1.2). Catalysed by glucokinase: glk (IFJ75_13910).
- D-Glucose 6-phosphate <=> D-Fructose 6-phosphate (R00771, EC 5.3.1.9). Catalysed by glucose-6-phosphate isomerase: pgi (IFJ75_16175).
- alpha,alpha'-Trehalose 6-phosphate => alpha,alpha-Trehalose. alpha,alpha'-Trehalose 6-phosphate + H2O <=> alpha,alpha-Trehalose + Orthophosphate (R02778, EC 3.1.3.12). Catalysed by trehalose 6-phosphate phosphatase: otsB (IFJ75_15495).
- Cellobiose => D-Glucose. Cellobiose + H2O <=> 2 D-Glucose (R00306, EC 3.2.1.21). Catalysed by beta-glucosidase: IFJ75_05090, IFJ75_05105, bglX (IFJ75_12390), IFJ75_12700; beta-glucosidase: IFJ75_06465, IFJ75_10065.
- Cellodextrin => Cellobiose + D-Glucose. Cellodextrin + (n-2) H2O <=> (n-2) D-Glucose + Cellobiose (R02887, EC 3.2.1.21). Catalysed by beta-glucosidase: IFJ75_05090, IFJ75_05105, bglX, IFJ75_12700; beta-glucosidase: IFJ75_06465, IFJ75_10065.
- Starch => D-Glucose. Starch + H2O <=> D-Glucose + Starch (R01790, EC 3.2.1.3). Catalysed by glucoamylase: IFJ75_05040.
- Maltose => D-Glucose. Maltose + H2O <=> 2 D-Glucose (R00028, EC 3.2.1.20). Catalysed by alpha-glucosidase: IFJ75_05055, IFJ75_05065.
- Dextrin => D-Glucose. Dextrin + H2O <=> D-Glucose + Dextrin (R01791, EC 3.2.1.3). Catalysed by glucoamylase: IFJ75_05040.
- Sucrose => D-Glucose + D-Fructose. Sucrose + H2O <=> D-Fructose + D-Glucose (R00801, EC 3.2.1.20). Catalysed by alpha-glucosidase: IFJ75_05055, IFJ75_05065.
- D-Fructose => D-Fructose 6-phosphate. ATP + D-Fructose <=> ADP + D-Fructose 6-phosphate (R00760, EC 2.7.1.4). Catalysed by fructokinase: IFJ75_10970, IFJ75_12325.
- beta-D-Glucoside => D-Glucose. beta-D-Glucoside + H2O <=> D-Glucose + ROH (R03527, EC 3.2.1.21). Catalysed by beta-glucosidase: IFJ75_05090, IFJ75_05105, bglX, IFJ75_12700; beta-glucosidase: IFJ75_06465, IFJ75_10065.
